# ABC transporters - Psittacula echo (Mauritius parakeet)
KEGG pathway pech02010
Organism: Psittacula echo (Mauritius parakeet) (Eukaryotes > Animals > Birds > Psittaciformes)
Genes are placed on KEGG's reference pathway by orthology. The organism may not use every step.
Only part of this genome's gene assignments is listed here.
Class: Environmental Information Processing > Membrane transport

[Genes]
* ABCC8 (308220876): ATP-binding cassette subfamily C (CFTR/MRP) member 8 [K05032]
* LOC308217433 (308217433): ATP-binding cassette, subfamily B (MDR/TAP), member 1 [K05658; EC 7.6.2.2]
* ABCB7 (308224795): ATP-binding cassette, subfamily B (MDR/TAP), member 7 [K05662]
* LOC308220817 (308220817): ATP-binding cassette, subfamily C (CFTR/MRP), member 1 [K05665; EC 7.6.2.3]
* ABCC3 (308227244): ATP-binding cassette, subfamily C (CFTR/MRP), member 3 [K05667]
* LOC308218730 (308218730): ATP-binding cassette, subfamily C (CFTR/MRP), member 13 [K05670]
* ABCC4 (308218598): ATP-binding cassette, subfamily C (CFTR/MRP), member 4 [K05673]
* ABCC10 (308220480): ATP-binding cassette, subfamily C (CFTR/MRP), member 10 [K05674]
* ABCD2 (308221929): ATP-binding cassette, subfamily D (ALD), member 2 [K05676; EC 7.6.2.4]
* ABCD3 (308223619): ATP-binding cassette, subfamily D (ALD), member 3 [K05677; EC 7.6.2.4]
* ABCD4 (308221578): ATP-binding cassette, subfamily D (ALD), member 4 [K05678; EC 7.6.2.8]
* ABCG4 (308228329): ATP-binding cassette, subfamily G (WHITE), member 4 [K05680]
